One subsystem of AGORA2 Bacteroides fragilis ERR2221268, a genome-scale metabolic model of Bacteroides fragilis ERR2221268, version 2.01: 18 reactions and 18 genes.

1. aspartate kinase, irreversible
   L-aspartate + ATP → 4-Phospho-L-aspartate + ADP  (cytosol)
   Genes: ERR2221268.contigs.RAST.CDS.4942 or ERR2221268.contigs.RAST.CDS.4978 or ERR2221268.contigs.RAST.CDS.2378

2. aspartate-semialdehyde dehydrogenase, EC 1.2.1.11
   L-Aspartate 4-semialdehyde + NADP+ + phosphate ⇌ 4-Phospho-L-aspartate + H+ + NADPH  (cytosol)
   Genes: ERR2221268.contigs.RAST.CDS.4802
   MetaNetX MNXR832

3. Choline sulfate sulfohydrolase, EC 3.1.6.6
   Choline sulfate + H2O → Choline + H+ + sulfate  (cytosol)
   Genes: ERR2221268.contigs.RAST.CDS.1250
   MetaNetX MNXR1156

4. homoserine dehydrogenase (NADH), EC 1.1.1.3
   L-homoserine + NAD+ ⇌ L-Aspartate 4-semialdehyde + H+ + NADH  (cytosol)
   Genes: ERR2221268.contigs.RAST.CDS.4978
   MetaNetX MNXR3044

5. homoserine dehydrogenase (NADPH), EC 1.1.1.3
   L-homoserine + NADP+ ⇌ L-Aspartate 4-semialdehyde + H+ + NADPH  (cytosol)
   Genes: ERR2221268.contigs.RAST.CDS.4978
   MetaNetX MNXR3045

6. homoserine kinase, EC 2.7.1.39
   ATP + L-homoserine → ADP + H+ + O-phosphonato-L-homoserine(2-)  (cytosol)
   Rhea 13988; KEGG R01771; MetaNetX MNXR100737

7. Threonine Synthase, EC 4.2.3.1
   H2O + O-phosphonato-L-homoserine(2-) → phosphate + L-threonine  (cytosol)
   Genes: ERR2221268.contigs.RAST.CDS.4980
   KEGG R01466; MetaNetX MNXR104846

8. L-threonine dehydrogenase, EC 1.1.1.103
   NAD+ + L-threonine → L-2-amino-3-oxobutanoic acid + H+ + NADH  (cytosol)
   Genes: ERR2221268.contigs.RAST.CDS.498
   MetaNetX MNXR69968

9. glycine C-acetyltransferase, EC 2.3.1.29
   Acetyl-CoA + Glycine ⇌ L-2-amino-3-oxobutanoic acid + CoA  (cytosol)
   Genes: ERR2221268.contigs.RAST.CDS.499
   MetaNetX MNXR69171

10. L-Threonine Deaminase, EC 4.3.1.19
   L-threonine → 2-Oxobutanoate + Ammonium  (cytosol)
   KEGG R00996; MetaNetX MNXR104714

11. THRAi
   L-threonine → Acetaldehyde + Glycine  (cytosol)
   Genes: ERR2221268.contigs.RAST.CDS.606

12. glycine-cleavage complex, EC 1.4.4.2
   Glycine + H+ + Lipoylprotein → S-Aminomethyldihydrolipoylprotein + CO2  (cytosol)
   Genes: ERR2221268.contigs.RAST.CDS.2980
   MetaNetX MNXR55549

13. glycine cleavage complex, EC 2.1.2.10
   S-Aminomethyldihydrolipoylprotein + 5,6,7,8-Tetrahydrofolate → Dihydrolipolprotein + 5,10-Methylenetetrahydrofolate + Ammonium  (cytosol)
   Genes: ERR2221268.contigs.RAST.CDS.4348 and ERR2221268.contigs.RAST.CDS.1583
   MetaNetX MNXR82977

14. glycine-cleavage complex, EC 1.8.1.4
   Dihydrolipolprotein + NAD+ → H+ + Lipoylprotein + NADH  (cytosol)
   Genes: ERR2221268.contigs.RAST.CDS.1209 or (ERR2221268.contigs.RAST.CDS.2980 and ERR2221268.contigs.RAST.CDS.1583) or (ERR2221268.contigs.RAST.CDS.1583 and unknown genes
   MetaNetX MNXR2572

15. Glycine Hydroxymethyltransferase, Reversible, EC 2.1.2.1
   L-serine + 5,6,7,8-Tetrahydrofolate ⇌ Glycine + H2O + 5,10-Methylenetetrahydrofolate  (cytosol)
   Genes: ERR2221268.contigs.RAST.CDS.2822
   Rhea 15484; KEGG R00945; MetaNetX MNXR100142

16. 3-Phospho-D-glycerateNAD+ 2-oxidoreductase, EC 1.1.1.95
   3-Phospho-D-glycerate + NAD+ ⇌ 3-phosphonatooxypyruvate(3-) + H+ + NADH  (cytosol)
   Genes: ERR2221268.contigs.RAST.CDS.2986 or ERR2221268.contigs.RAST.CDS.368
   MetaNetX MNXR4184

17. Phosphoserine Transaminase, EC 2.6.1.52
   3-phosphonatooxypyruvate(3-) + L-glutamate → 2-Oxoglutarate + O-Phospho-L-serine  (cytosol)
   Genes: ERR2221268.contigs.RAST.CDS.2987
   Rhea 14332; KEGG R04173; MetaNetX MNXR103225

18. Phosphoserine Phosphatase (L-Serine), EC 3.1.3.3
   H2O + O-Phospho-L-serine → phosphate + L-serine  (cytosol)
   Genes: ERR2221268.contigs.RAST.CDS.2729
   Rhea 21211; KEGG R00582; MetaNetX MNXR103260

Subsystem: Glycine, serine, alanine, and threonine metabolism